Gluconeogenesis in Nitrospira japonica

Class: Carbohydrate biosynthesis. Proteins placed by automatic annotation (unreviewed entries).

Member: glucose-6-phosphate isomerase (EC 5.3.1.9). Genes: pgi (NSJP_2854, A0A1W1I7X5)
  alpha-D-glucose 6-phosphate = beta-D-fructose 6-phosphate [RHEA:11816]
Member: triose-phosphate isomerase (EC 5.3.1.1). Genes: tpiA (NSJP_2113, A0A1W1I5N2)
  D-glyceraldehyde 3-phosphate = dihydroxyacetone phosphate [RHEA:18585]
